One subsystem of EMBL GEMs Syntrophaceticus schinkii Sp3, a genome-scale metabolic model of Syntrophaceticus schinkii Sp3: 3 reactions and 1 gene.
The model file names no subsystems; reactions are grouped by the subsystem or pathway that their identifiers have in BiGG, VMH, KEGG or MetaCyc, so a group may be only a fragment of its pathway.

- ATP + CoA + Hexadecanoate (n-C16:0) => AMP + Palmitoyl-CoA (n-C16:0CoA) + Diphosphate in the cytosol. Fatty acid  CoA ligase  hexadecanoate (EC 6.2.1.3), encoded by WP_044665609.1.
- ATP + CoA + Hexadecenoate (n-C16:1) => AMP + Hexadecenoyl-CoA (n-C16:1CoA) + Diphosphate in the cytosol. Fatty acid  CoA ligase  hexadecenoate, encoded by WP_044665609.1.
- ATP + CoA + Octadecenoate (n-C18:1) => AMP + Octadecenoyl-CoA (n-C18:1CoA) + Diphosphate in the cytosol. Fatty acid  CoA ligase  octadecenoate, encoded by WP_044665609.1.

Subsystem: Fatty acid activation